EMBL GEMs Hydrogenovibrio marinus DSM 11271: Arginine and proline metabolism
Organism: Hydrogenovibrio marinus DSM 11271
23 reactions and 20 genes.
The model file names no subsystems; reactions are grouped by the subsystem or pathway that their identifiers have in BiGG, VMH, KEGG or MetaCyc, so a group may be only a fragment of its pathway.

1. 4-aminobutyrate transaminase, EC 2.6.1.19
   4-Aminobutanoate + 2-Oxoglutarate => L-Glutamate + Succinic semialdehyde  (cytosol)
   Genes: WP_029907890.1

2. N-acetylglutamate synthase, EC 2.3.1.1
   Acetyl-CoA + L-Glutamate => N-Acetyl-L-glutamate + Coenzyme A + H+  (cytosol)
   Genes: WP_029908037.1 or WP_029908055.1

3. Acetylglutamate kinase, EC 2.7.2.8
   N-Acetyl-L-glutamate + ATP => N-Acetyl-L-glutamyl 5-phosphate + ADP  (cytosol)
   Genes: WP_029912425.1

4. N-acetyl-g-glutamyl-phosphate reductase, EC 1.2.1.38
   N-Acetyl-L-glutamate 5-semialdehyde + Nicotinamide adenine dinucleotide phosphate + Phosphate <=> N-Acetyl-L-glutamyl 5-phosphate + H+ + Nicotinamide adenine dinucleotide phosphate - reduced  (cytosol)
   Genes: WP_029910428.1

5. Acetylornithine transaminase, EC 2.6.1.11
   N2-Acetyl-L-ornithine + 2-Oxoglutarate <=> N-Acetyl-L-glutamate 5-semialdehyde + L-Glutamate  (cytosol)
   Genes: WP_029907890.1

6. Glutamate 5-kinase, EC 2.7.2.11
   ATP + L-Glutamate => ADP + L-Glutamate 5-phosphate  (cytosol)
   Genes: WP_029910437.1

7. Glutamate-5-semialdehyde dehydrogenase, EC 1.2.1.41
   L-Glutamate 5-phosphate + H+ + Nicotinamide adenine dinucleotide phosphate - reduced => L-Glutamate 5-semialdehyde + Nicotinamide adenine dinucleotide phosphate + Phosphate  (cytosol)
   Genes: WP_029912752.1

8. L-glutamate 5-semialdehyde dehydratase (spontaneous)
   L-Glutamate 5-semialdehyde => 1-Pyrroline-5-carboxylate + H+ + H2O  (cytosol)
   Genes: none (spontaneous)

9. Pyrroline-5-carboxylate reductase, EC 1.5.1.2
   1-Pyrroline-5-carboxylate + 2 H+ + Nicotinamide adenine dinucleotide phosphate - reduced => Nicotinamide adenine dinucleotide phosphate + L-Proline  (cytosol)
   Genes: WP_029910292.1

10. Succinate-semialdehyde dehydrogenase (NAD), EC 1.2.1.24
   H2O + Nicotinamide adenine dinucleotide + Succinic semialdehyde => 2 H+ + Nicotinamide adenine dinucleotide - reduced + Succinate  (cytosol)
   Genes: WP_029912460.1

11. Succinate-semialdehyde dehydrogenase (NADP), EC 1.2.1.79
   H2O + Nicotinamide adenine dinucleotide phosphate + Succinic semialdehyde => 2 H+ + Nicotinamide adenine dinucleotide phosphate - reduced + Succinate  (cytosol)
   Genes: WP_029912460.1

12. Acetylornithine deacetylase, EC 3.5.1.16
   N2-Acetyl-L-ornithine + H2O => Acetate + Ornithine  (cytosol)

13. Ornithine carbamoyltransferase, EC 2.1.3.3
   Carbamoyl phosphate + Ornithine <=> L-Citrulline + H+ + Phosphate  (cytosol)
   Genes: WP_029907887.1

14. Argininosuccinate synthase, EC 6.3.4.5
   L-Aspartate + ATP + L-Citrulline => AMP + N(omega)-(L-Arginino)succinate + H+ + Diphosphate  (cytosol)
   Genes: WP_029908482.1

15. Argininosuccinate lyase, EC 4.3.2.1
   N(omega)-(L-Arginino)succinate <=> L-Arginine + Fumarate  (cytosol)
   Genes: WP_029911247.1

16. Ornithine Decarboxylase, EC 4.1.1.17
   H+ + Ornithine => CO2 + Putrescine  (cytosol)
   Genes: WP_029910627.1

17. Putrescine Transaminase, EC 2.6.1.82
   2-Oxoglutarate + Putrescine => 4-Aminobutanal + L-Glutamate  (cytosol)

18. Spermidine synthase, EC 2.5.1.16
   S-Adenosylmethioninamine + Putrescine => 5-Methylthioadenosine + H+ + Spermidine  (cytosol)
   Genes: WP_029910630.1

19. Methylthioadenosine nucleosidase, EC 3.2.2.9
   5-Methylthioadenosine + H2O => 5-Methylthio-D-ribose + Adenine  (cytosol)
   Genes: WP_029911148.1

20. Ornithine transaminase, EC 2.6.1.13
   2-Oxoglutarate + Ornithine => L-Glutamate + L-Glutamate 5-semialdehyde  (cytosol)
   Genes: WP_029907890.1

21. Adenosylmethionine decarboxylase, EC 4.1.1.50
   S-Adenosyl-L-methionine + H+ => S-Adenosylmethioninamine + CO2  (cytosol)
   Genes: WP_029910631.1

22. Aminopeptidase (pro-gly)
   H2O + L-Prolinylglycine => Glycine + L-Proline  (cytosol)
   Genes: WP_029907583.1 or WP_029909813.1

23. Carbamoyl-phosphate synthase (glutamine-hydrolysing), EC 6.3.5.5
   2 ATP + L-Glutamine + H2O + Bicarbonate => 2 ADP + Carbamoyl phosphate + L-Glutamate + 2 H+ + Phosphate  (cytosol)
   Genes: WP_029910148.1 or WP_029910153.1 or (WP_029910148.1 and WP_029910153.1)

Genes: WP_029907890.1, WP_029912425.1, WP_029908037.1, WP_029908055.1, WP_029910631.1, WP_029910428.1, WP_029907583.1, WP_029909813.1, WP_029911247.1, WP_029908482.1, WP_029910148.1, WP_029910153.1, WP_029912752.1, WP_029910437.1, WP_029911148.1, WP_029907887.1, WP_029910627.1, WP_029910292.1, WP_029910630.1, WP_029912460.1